Organism: Thiohalobacter thiocyanaticus. Proteins placed by automatic annotation (unreviewed entries).

Sub-pathway: L-glutamate 5-semialdehyde from L-glutamate
Step 1 of 2: glutamate 5-kinase (EC 2.7.2.11). Genes: proB (FOKN1_0903, A0A1Z4VQ04), proB (D6C00_04830, A0A426QMQ3)
  L-glutamate + ATP = L-glutamyl 5-phosphate + ADP [RHEA:14877]
Step 2 of 2: glutamate-5-semialdehyde dehydrogenase (EC 1.2.1.41). Genes: proA (FOKN1_0992, A0A1Z4VPP1), proA (D6C00_04345, A0A426QHM0)
  L-glutamate 5-semialdehyde + phosphate + NADP(+) = L-glutamyl 5-phosphate + NADPH + H(+) [RHEA:19541]

Sub-pathway: L-proline from L-glutamate 5-semialdehyde
Step 1 of 1: pyrroline-5-carboxylate reductase (EC 1.5.1.2). Genes: proC (FOKN1_3021, A0A1Z4VVG3), proC (D6C00_09615, A0A426QKA2)
  L-proline + NADP(+) = (S)-1-pyrroline-5-carboxylate + NADPH + 2 H(+) [RHEA:14109]
  L-proline + NAD(+) = (S)-1-pyrroline-5-carboxylate + NADH + 2 H(+) [RHEA:14105]

Pathway: L-proline biosynthesis (amino-acid biosynthesis) in Thiohalobacter thiocyanaticus.
